Pathway: Fructose and mannose metabolism - Caminibacter mediatlanticus
KEGG pathway cmed00051
Organism: Caminibacter mediatlanticus (Prokaryotes > Bacteria > Campylobacterota > Caminibacter)
Projected from a reference pathway through KEGG orthologs, so not all of it need apply to this organism.
Class: Metabolism > Carbohydrate metabolism

## GDP-L-Fuc biosynthesis, GDP-Man => GDP-L-Fuc (module M01016, complete in this genome)
1. GDP-mannose => GDP-4-dehydro-6-deoxy-D-mannose. GDP-mannose <=> GDP-4-dehydro-6-deoxy-D-mannose + H2O (R00888, EC 4.2.1.47). Catalysed by GDPmannose 4,6-dehydratase: gmd (FE773_01765).
2. GDP-4-dehydro-6-deoxy-D-mannose => GDP-L-fucose. GDP-L-fucose + NADP+ <=> GDP-4-dehydro-6-deoxy-D-mannose + NADPH + H+ (R05692, EC 1.1.1.271). Catalysed by GDP-L-fucose synthase: FE773_01770.

## GDP-Man biosynthesis, Man => GDP-Man (module M01015, partly present)
1. D-Mannose => D-Mannose 6-phosphate. Reaction R01326. No gene is listed for this step.
2. D-Mannose 6-phosphate <=> D-Mannose 1-phosphate (R01818, EC 5.4.2.8). Catalysed by phosphomannomutase / phosphoglucomutase: FE773_05130.
3. D-Mannose 1-phosphate => GDP-mannose. GTP + D-Mannose 1-phosphate <=> Diphosphate + GDP-mannose (R00885, EC 2.7.7.13). Catalysed by mannose-1-phosphate guanylyltransferase: FE773_08565.

## Further reactions
D-Fructose 6-phosphate => D-Fructose 1,6-bisphosphate. ATP + D-Fructose 6-phosphate <=> ADP + D-Fructose 1,6-bisphosphate (R00756, EC 2.7.1.11). Catalysed by 6-phosphofructokinase 1: FE773_06015.
D-Fructose 1,6-bisphosphate => D-Fructose 6-phosphate. D-Fructose 1,6-bisphosphate + H2O <=> D-Fructose 6-phosphate + Orthophosphate (R00762, EC 3.1.3.11). Catalysed by fructose-1,6-bisphosphatase I: FE773_05110.
D-Fructose 1,6-bisphosphate <=> D-Glyceraldehyde 3-phosphate. D-Fructose 1,6-bisphosphate <=> Glycerone phosphate + D-Glyceraldehyde 3-phosphate (R01068, EC 4.1.2.13). Catalysed by fructose-bisphosphate aldolase, class II: fbaA (FE773_03680).
D-Glyceraldehyde 3-phosphate <=> Glycerone phosphate (R01015, EC 5.3.1.1). Catalysed by triosephosphate isomerase (TIM): FE773_03235.
D-Fructose 1-phosphate <=> Glycerone phosphate + D-Glyceraldehyde (R02568, EC 4.1.2.13). Catalysed by fructose-bisphosphate aldolase, class II: fbaA.
GDP-mannose => GDP-D-mannuronate. GDP-mannose + H2O + 2 NAD+ <=> GDP-D-mannuronate + 2 NADH + 2 H+ (R00880, EC 1.1.1.132). Catalysed by GDP-mannose 6-dehydrogenase: FE773_08555.
GDP-D-mannuronate => (beta-D-Mannuronate)n. GDP-D-mannuronate + (beta-D-Mannuronate)n <=> (beta-D-Mannuronate)n + GDP (R08692, EC 2.4.1.33). Catalysed by mannuronan synthase: FE773_08550; mannuronan synthase: FE773_08545.
(beta-D-Mannuronate)n <=> (Alginate)n (R08693, EC 5.1.3.37). Catalysed by mannuronan 5-epimerase: FE773_08540.
L-Fuculose 1-phosphate => (S)-Lactaldehyde + Glycerone phosphate. L-Fuculose 1-phosphate <=> Glycerone phosphate + (S)-Lactaldehyde (R02262, EC 4.1.2.17). Catalysed by L-fuculose-phosphate aldolase: FE773_06590.
D-Allose 6-phosphate <=> D-Allulose 6-phosphate (R09030, EC 5.3.1.6). Catalysed by ribose 5-phosphate isomerase B: rpiB (FE773_05300).

## Modules complete in this genome
GDP-L-Fuc biosynthesis, GDP-Man => GDP-L-Fuc (M01016)
